Organism: Ostreococcus lucimarinus
Source: MapMan bin assignment (Mercator4 X4, Ensembl Plants 39)

Genes assigned to this bin (1):
- OSTLU_30968 (hypothetical protein)

MapMan bin: Cytoskeleton > microtubular network > Kinesin microtubule-based motor protein activities > Kinesin-5 motor protein
Identifier: 20.1.3.4
Parent bin: Cytoskeleton > microtubular network > Kinesin microtubule-based motor protein activities
